Organism: Pseudonocardia hierapolitana. Proteins placed by automatic annotation (unreviewed entries).

Sub-pathway: IMP from hypoxanthine
Step 1 of 1: hypoxanthine phosphoribosyltransferase (EC 2.4.2.8). Genes: FHX44_113768 (A0A561SSL6)
  GMP + diphosphate = guanine + 5-phospho-alpha-D-ribose 1-diphosphate [RHEA:25424]
  IMP + diphosphate = hypoxanthine + 5-phospho-alpha-D-ribose 1-diphosphate [RHEA:17973]

Pathway: IMP biosynthesis via salvage pathway (purine metabolism) in Pseudonocardia hierapolitana.
